EMBL GEMs Bacillus selenitireducens MLS10: Aromatic Compound degradation
Organism: Bacillus selenitireducens MLS10
4 reactions and 1 gene.
The model file names no subsystems; reactions are grouped by the subsystem or pathway that their identifiers have in BiGG, VMH, KEGG or MetaCyc, so a group may be only a fragment of its pathway.

1. Benzaldehyde dehydrogenase (BZDH), EC 1.2.1.29
   H2O + NAD+ + Benzaldehyde → 2 H+ + NADH + Benzoate  (cytosol)
   Genes: WP_013172981.1

2. P-cresol transport vis diffusion (extra-organism to periplasm) (CREStex)
   P-Cresol [periplasm] ⇌ P-Cresol [extracellular space]

3. P-cresol methylhydroxylase (membrane bound, enzyme) (PCMEH2pp)
   H2O + P-Cresol + 2 Periplasmic cytochromes c type oxidized → 2 H+ + 4-Hydroxy-benzyl alcohol + 2 Periplasmic cytochromes c type - reduced  (periplasm)

4. VNDH 2 (VNDH_2), EC 1.2.1.64
   H2O + NAD+ + 4-Hydroxybenzaldehyde → 4-Hydroxybenzoate + 2 H+ + NADH  (cytosol)
   Genes: WP_013172981.1